Organism: Rahnella woolbedingensis. Proteins placed by automatic annotation (unreviewed entries).

Other members. Genes: D6C13_17300 (A0A419N5U2)

Pathway: nitrate reduction (assimilation) (nitrogen metabolism) in Rahnella woolbedingensis.
